Prolyl 4-hydroxylase (Prolyl 4-hydroxylase subunit alpha-3, P4ha3, UniProt Q6W3F0)

Organism: Mus musculus
EC: 1.14.11.2
Copies in the complex: 2

Function
Catalyzes the post-translational formation of 4-hydroxyproline in -Xaa-Pro-Gly- sequences in collagens and other proteins.

Reactions catalysed
L-Proline + Oxoglutaric acid + Oxygen => 4-Hydroxyproline + Succinic acid + Carbon dioxide

Regulation
Succinic acid inhibits (-) Prolyl 4-hydroxylase
Prolyl 4-hydroxylase activates (+) hypoxia-inducible factor-1α